Complex: Predicted complex ACSL3-GBA2-HACL2-TMEM131L
Organism: Homo sapiens
Complex Portal accession: CPX-23746

Components:
- HACL2 (2-hydroxyacyl-CoA lyase 2, UniProt A1L0T0)
- TMEM131L (Transmembrane protein 131-like, UniProt A2VDJ0)
- ACSL3 (Fatty acid CoA ligase Acsl3, UniProt O95573)
- GBA2 (Non-lysosomal glucosylceramidase, UniProt Q9HCG7)

hu.MAP: huMAP3_02404.1
Evidence: machine learning method evidence used in automatic assertion (ECO:0008004)